Pathway: Viral life cycle - HIV-1 - Mycolicibacterium mageritense
KEGG pathway mmat03250
Organism: Mycolicibacterium mageritense (Prokaryotes > Bacteria > Actinomycetota > Mycolicibacterium)
Projected from a reference pathway through KEGG orthologs, so not all of it need apply to this organism.
Class: Genetic Information Processing > Information processing in viruses

Genes
* ppiA (MMAGJ_23660): peptidyl-prolyl cis-trans isomerase [K03767; EC 5.2.1.8]
